Organism: Pseudomonas aeruginosa
Category: Metabolite Pathway / Metabolic
Propagated by homology from SMP0001036

Description
Fatty acid oxidation is also known as beta-oxidation. Fatty acids are an important energy source because they are anhydrous and can be reduced. Fatty acids are good sources of energy as they yield more energy than carbohydrates. The fatty acid oxidation pathway degrades fatty acids into acetyl-CoA under anaerobic and aerobic conditions. Enzymes of this pathway can process short and long chain fatty acids. The first step in the pathway is the conversion of acyl-CoA to enoyl-CoA. The pathway continues in a cycle, each turn removing two carbon atoms from the input acyl-CoA to produce acetyl-CoA. Each turn also produces NADH.

Reactions and transport
1. Adenosine triphosphate + Dodecanoic acid + Coenzyme A => Adenosine monophosphate + Lauroyl-CoA; EC 6.2.1.-; in Cytoplasm
2. Hydrogen Ion + Lauroyl-CoA + an oxidized electron-transfer flavoprotein => Reduced electron-transfer flavoprotein + (2E)-Dodecenoyl-CoA; spontaneous; in Cytoplasm
3. (2E)-Dodecenoyl-CoA => Water + 3-Hydroxydodecanoyl-CoA; in Cytoplasm
4. 3-Hydroxydodecanoyl-CoA => (2E)-Dodecenoyl-CoA; catalyst: FadJ component of anaerobic fatty acid oxidation complex (fadB), Fatty acid oxidation complex subunit alpha (fadB); EC 4.2.1.17; in Cytoplasm
5. NAD + 3-Hydroxydodecanoyl-CoA => 3-Oxododecanoyl-CoA + Hydrogen Ion + NADH; in Cytoplasm
6. 3-Oxododecanoyl-CoA + Coenzyme A => Decanoyl-CoA + Acetyl-CoA; catalyst: acetyl-CoA C-acyltransferase (fadA); in Cytoplasm

Linked pathways
Fatty Acid Oxidation (Decanoate) (SMP0001034) via Decanoyl-CoA

Proteins
Fatty acid oxidation complex subunit alpha (fadB, A6V382); 3-ketoacyl-CoA thiolase (fadA, A6V383)

Metabolites
(2E)-Dodecenoyl-CoA; 3-Hydroxydodecanoyl-CoA; 3-Oxododecanoyl-CoA; Acetyl-CoA; Adenosine monophosphate; Adenosine triphosphate; Coenzyme A; Decanoyl-CoA; Dodecanoic acid; Hydrogen Ion; Lauroyl-CoA; NAD; NADH; Reduced electron-transfer flavoprotein; Water; an oxidized electron-transfer flavoprotein

References
PMID 10984043, PMID 17038190

Pathway: Fatty Acid Oxidation (Laurate) (SMP0121349, PW122657)